L-phenylalanine biosynthesis in Jejuia pallidilutea

Class: Amino-acid biosynthesis. Proteins placed by automatic annotation (unreviewed entries).

Sub-pathway: phenylpyruvate from prephenate
Step 1 of 1: prephenate dehydratase (EC 4.2.1.51). Genes: JCM19538_2563 (A0A090WF58)
  prephenate + H(+) = 3-phenylpyruvate + CO2 + H2O [RHEA:21648]
